One subsystem of EMBL GEMs Syntrophothermus lipocalidus DSM 12680, a genome-scale metabolic model of Syntrophothermus lipocalidus DSM 12680: 4 reactions and 1 gene.
The model file names no subsystems; reactions are grouped by the subsystem or pathway that their identifiers have in BiGG, VMH, KEGG or MetaCyc, so a group may be only a fragment of its pathway.

- H+ + Nitrous oxide + NADH → H2O + NAD+ + Nitrogen in the cytosol. Nitrous oxide reductase (nadh) (EC 1.7.99.6), encoded by WP_013175117.1.
- Ubiquinol-8 [cytosol] + Nitrate [periplasm] → Ubiquinone-8 [cytosol] + H2O [periplasm] + Nitrite [periplasm]. Nitrate reductase (Ubiquinol-8), no gene assigned.
- 3 Ubiquinol-8 [cytosol] + 2 H+ [periplasm] + Nitrite [periplasm] → 3 Ubiquinone-8 [cytosol] + 2 H2O [periplasm] + Ammonium [periplasm]. Nitrite Reductase (Ubiquinole-8, periplasm), no gene assigned.
- 3 Menaquinol 8 [cytosol] + 2 H+ [periplasm] + Nitrite [periplasm] → 3 Menaquinone 8 [cytosol] + 2 H2O [periplasm] + Ammonium [periplasm]. Nitrite Reductase (Menaquinole-8, periplasm), no gene assigned.

Subsystem: Nitrogen metabolism